Organism: Tamilnaduibacter salinus. Proteins placed by automatic annotation (unreviewed entries).

Member: cytochrome-c oxidase (EC 7.1.1.9). Genes: ctaD (CF392_03660, A0A2A2I5Q4), ccoN (CF392_04110, A0A2A2I6K0)
  4 Fe(II)-[cytochrome c] + O2 + 8 H(+)(in) = 4 Fe(III)-[cytochrome c] + 2 H2O + 4 H(+)(out) [RHEA:11436]
Other members. Genes: ccoP (CF392_04125, A0A2A2I5T8)

Pathway: oxidative phosphorylation (energy metabolism) in Tamilnaduibacter salinus.
